Purine salvage in Mariluticola halotolerans LMO-2

Genome GCF_021611515.1 (Alphaproteobacteria); 4 of 5 orthologous groups present.

- DeoD, Purine-nucleoside phosphorylase (COG0813; EC 2.4.2.1): L1P08_RS11730 (WP_303617196.1, 235 aa)
  (1) a purine D-ribonucleoside + phosphate = a purine nucleobase + alpha-D-ribose 1-phosphate. (2) a purine 2'-deoxy-D-ribonucleoside + phosphate = a purine nucleobase + 2-deoxy-alpha-D-ribose 1-phosphate
- XapA, Purine nucleoside phosphorylase (COG0005; EC 2.4.2.1): L1P08_RS09175 (WP_303616724.1, 265 aa)
  (1) a purine D-ribonucleoside + phosphate = a purine nucleobase + alpha-D-ribose 1-phosphate. (2) a purine 2'-deoxy-D-ribonucleoside + phosphate = a purine nucleobase + 2-deoxy-alpha-D-ribose 1-phosphate
- Apt, Adenine/guanine phosphoribosyltransferases (COG0503; EC 2.4.2.7): L1P08_RS00025 (WP_303617970.1, 177 aa)
  AMP + diphosphate = 5-phospho-alpha-D-ribose 1-diphosphate + adenine
- Hpt1, Hypoxanthine phosphoribosyltransferase (COG2236; EC  2.4.2.8;EC 2.4.2.22): L1P08_RS05085 (WP_303618916.1, 164 aa)
  IMP + diphosphate = hypoxanthine + 5-phospho-alpha-D-ribose 1-diphosphate; XMP + diphosphate = xanthine + 5-phospho-alpha-D-ribose 1-diphosphate
Not found in this genome: HptA (COG0634)
